Transport, Inner Membrane in Tanticharoenia sakaeratensis NBRC 103193
Subsystem of EMBL GEMs Tanticharoenia sakaeratensis NBRC 103193, a genome-scale metabolic model of Tanticharoenia sakaeratensis NBRC 103193. It holds 125 reactions and 57 genes.
The model file names no subsystems; reactions are grouped by the subsystem or pathway that their identifiers have in BiGG, VMH, KEGG or MetaCyc, so a group may be only a fragment of its pathway.

- 1,2-Diacyl-sn-glycerol (didodecanoyl, n-C12:0) [periplasm] => 1,2-Diacyl-sn-glycerol (didodecanoyl, n-C12:0) [cytosol]. 1,2 diacylglycerol transport via flipping (periplasm to cytoplasm, n-C12:0), no gene assigned.
- 1,2-Diacyl-sn-glycerol (ditetradecanoyl, n-C14:0) [periplasm] => 1,2-Diacyl-sn-glycerol (ditetradecanoyl, n-C14:0) [cytosol]. 1,2 diacylglycerol transport via flipping (periplasm to cytoplasm, n-C14:0), no gene assigned.
- 1,2-Diacyl-sn-glycerol (ditetradec-7-enoyl, n-C14:1) [periplasm] => 1,2-Diacyl-sn-glycerol (ditetradec-7-enoyl, n-C14:1) [cytosol]. 1,2 diacylglycerol transport via flipping (periplasm to cytoplasm, n-C14:1), no gene assigned.
- 1,2-Diacyl-sn-glycerol (dihexadec-9-enoyl, n-C16:1) [periplasm] => 1,2-Diacyl-sn-glycerol (dihexadec-9-enoyl, n-C16:1) [cytosol]. 1,2 diacylglycerol transport via flipping (periplasm to cytoplasm, n-C16:1), no gene assigned.
- 1,2-Diacyl-sn-glycerol (dioctadecanoyl, n-C18:0) [periplasm] => 1,2-Diacyl-sn-glycerol (dioctadecanoyl, n-C18:0) [cytosol]. 1,2 diacylglycerol transport via flipping (periplasm to cytoplasm, n-C18:0), no gene assigned.
- 1,2-Diacyl-sn-glycerol (dioctadec-11-enoyl, n-C18:1) [periplasm] => 1,2-Diacyl-sn-glycerol (dioctadec-11-enoyl, n-C18:1) [cytosol]. 1,2 diacylglycerol transport via flipping (periplasm to cytoplasm, n-C18:1), no gene assigned.
- 2-Acyl-sn-glycero-3-phosphoethanolamine (n-C12:0) [periplasm] => 2-Acyl-sn-glycero-3-phosphoethanolamine (n-C12:0) [cytosol]. 2-Acyl-sn-glycero-3-phosphoethanolamine (n-C12:0) transporter via facilitated diffusion (periplasm), no gene assigned.
- 2-Acyl-sn-glycero-3-phosphoethanolamine (n-C14:0) [periplasm] => 2-Acyl-sn-glycero-3-phosphoethanolamine (n-C14:0) [cytosol]. 2-Acyl-sn-glycero-3-phosphoethanolamine (n-C14:0) transporter via facilitated diffusion (periplasm), no gene assigned.
- H+ [periplasm] + 2-Dehydro-D-gluconate [periplasm] => H+ [cytosol] + 2-Dehydro-D-gluconate [cytosol]. 2DHGLCNkt tpp, encoded by WP_048848623.1.
- Phosphate [cytosol] + D-Glycerate 2-phosphate [periplasm] => D-Glycerate 2-phosphate [cytosol] + Phosphate [periplasm]. D Glycerate 2 phosphate phosphate antiporter periplasm, no gene assigned.
- H+ [periplasm] + 3,4-Dihydroxybenzoate [periplasm] <=> H+ [cytosol] + 3,4-Dihydroxybenzoate [cytosol]. 3,4DHBZ1t LPAREN pp RPAREN, encoded by WP_048847908.1.
- 3-Hydroxypropanoate [cytosol] + H+ [cytosol] => 3-Hydroxypropanoate [periplasm] + H+ [periplasm]. 3-hydroxypropionate transport via proton symport (periplasm), no gene assigned.
- Phosphate [cytosol] + 3-Phospho-D-glycerate [periplasm] => 3-Phospho-D-glycerate [cytosol] + Phosphate [periplasm]. 3 Phospho D glycerate phosphate antiporter periplasm, no gene assigned.
- H+ [periplasm] + 4-Hydroxyphenylacetate [periplasm] => H+ [cytosol] + 4-Hydroxyphenylacetate [cytosol]. 4 hydroxyphenylacetate transport in via proton symport periplasm, encoded by WP_048846764.1 or WP_048848985.1 or WP_048849592.1.
- H+ [periplasm] + 4-Hydroxy-L-threonine [periplasm] <=> 4-Hydroxy-L-threonine [cytosol] + H+ [cytosol]. 4-hydroxy-L-threonine transport, no gene assigned.
- 5-Dehydro-D-gluconate [periplasm] + H+ [periplasm] <=> 5-Dehydro-D-gluconate [cytosol] + H+ [cytosol]. 5-Dehydro-D-gluconate transport via proton symport, reversible (periplasm), encoded by WP_048848997.1.
- Cis-Aconitate [periplasm] => Cis-Aconitate [cytosol]. Cisaconitate transport periplasm, no gene assigned.
- Adenine [periplasm] + H+ [periplasm] <=> Adenine [cytosol] + H+ [cytosol]. Adenine transport via proton symport (reversible) (periplasm), encoded by WP_048848904.1.
- ATP [cytosol] + H2O [cytosol] + D-Alanyl-D-alanine [periplasm] => ADP [cytosol] + D-Alanyl-D-alanine [cytosol] + H+ [cytosol] + Phosphate [cytosol]. D-alanyl-D-alanine (DalaDala) transport via ABC system (periplasm), no gene assigned.
- ATP [cytosol] + H2O [cytosol] + L-Arginine [periplasm] => ADP [cytosol] + L-Arginine [cytosol] + H+ [cytosol] + Phosphate [cytosol]. L-arginine transport via ABC system (periplasm) (EC 3.6.3.21), encoded by WP_048849621.1 and WP_048849636.1.
- L-Asparagine [periplasm] + H+ [periplasm] <=> L-Asparagine [cytosol] + H+ [cytosol]. L-asparagine reversible transport via proton symport (periplasm), encoded by WP_048846486.1.
- Arsenite [cytosol] + ATP [cytosol] + H2O [cytosol] => ADP [cytosol] + H+ [cytosol] + Phosphate [cytosol] + Arsenite [periplasm]. Arsenite efflux via ATP hydrolysis (periplasm) (EC 3.6.3.16), encoded by WP_048850115.1.
- H+ [periplasm] + Arsenate [periplasm] <=> Arsenate [cytosol] + H+ [cytosol]. Arsenate reversible transport via symport (periplasm), encoded by WP_084712148.1.
- ATP [cytosol] + H2O [cytosol] + Butanesulfonate [periplasm] => ADP [cytosol] + Butanesulfonate [cytosol] + H+ [cytosol] + Phosphate [cytosol]. Butanesulfonate transport via ABC system (periplasm), no gene assigned.
- Butyrate (n-C4:0) [periplasm] + H+ [periplasm] <=> Butyrate (n-C4:0) [cytosol] + H+ [cytosol]. Butyrate transport via proton symport, reversible (periplasm), no gene assigned.
- ATP [cytosol] + H2O [cytosol] + Cys-Gly [periplasm] => ADP [cytosol] + Cys-Gly [cytosol] + H+ [cytosol] + Phosphate [cytosol]. L-Cysteinylglycine (Cys-Gly) transport via ABC system (periplasm), no gene assigned.
- Citrate [periplasm] + H+ [periplasm] => Citrate [cytosol] + H+ [cytosol]. CITt kt, encoded by WP_048846057.1.
- CO2 [periplasm] <=> CO2 [cytosol]. CO2 transporter via diffusion (periplasm), spontaneous (no gene).
- L-Carnitine [periplasm] + H+ [periplasm] <=> L-Carnitine [cytosol] + H+ [cytosol]. L-carnitine outward transport (H+ antiport), encoded by WP_048849022.1.
- ATP [cytosol] + H2O [cytosol] + Chromate [periplasm] => ADP [cytosol] + H+ [cytosol] + Phosphate [cytosol] + Chromate [cytosol]. Chromate transport via ABC system (periplasm), encoded by WP_048846110.1 and WP_048846112.1 and WP_048846114.1 and WP_048846116.1.
- ATP [cytosol] + H2O [cytosol] + Crotonobetaine [periplasm] => ADP [cytosol] + Crotonobetaine [cytosol] + H+ [cytosol] + Phosphate [cytosol]. Crotonobetaine transport via ABC system (periplasm), no gene assigned.
- Crotonobetaine [periplasm] + H+ [periplasm] <=> Crotonobetaine [cytosol] + H+ [cytosol]. Cronobetaine outward transport (H+ antiport), encoded by WP_048849022.1.
- L-Cysteine [cytosol] => L-Cysteine [periplasm]. L-cysteine export via facilitated transport, encoded by WP_048847534.1.
- D-Alanine [periplasm] + H+ [periplasm] => D-Alanine [cytosol] + H+ [cytosol]. D-alanine transport in via proton symport (periplasm), no gene assigned.
- H+ [periplasm] + D Arabinose [cytosol] => H+ [cytosol] + D Arabinose [periplasm]. D-arabinose transport via proton antiport (periplasm), encoded by WP_048848378.1 or WP_048851353.1.
- H+ [periplasm] + Deoxyribose [periplasm] <=> H+ [cytosol] + Deoxyribose [cytosol]. Deoxy D ribose transport via proton symport periplasm, no gene assigned.
- H+ [periplasm] + 1-deoxy-D-xylulose [periplasm] => 1-deoxy-D-xylulose [cytosol] + H+ [cytosol]. 1-deoxy-d-xyluose transport, no gene assigned.
- ATP [cytosol] + H2O [cytosol] + Ethanesulfonate [periplasm] => ADP [cytosol] + Ethanesulfonate [cytosol] + H+ [cytosol] + Phosphate [cytosol]. Ethanesulfonate transport via ABC system (periplasm), no gene assigned.
- Ethanol [periplasm] <=> Ethanol [cytosol]. Ethanol reversible transport via diffusion (periplasm), spontaneous (no gene).
- GTP [cytosol] + H2O [cytosol] + Fe2+ [periplasm] => Fe2+ [cytosol] + GDP [cytosol] + H+ [cytosol] + Phosphate [cytosol]. Iron (II) transport via ABC system (GTP) (periplasm), encoded by WP_048848496.1.
- GTP [cytosol] + H2O [cytosol] + Fe3+ [periplasm] => Fe3+ [cytosol] + GDP [cytosol] + H+ [cytosol] + Phosphate [cytosol]. Iron (III) transport via ABC system (GTP) (periplasm), encoded by WP_048848496.1.
- ATP [cytosol] + Enterochelin [cytosol] + H2O [cytosol] => ADP [cytosol] + H+ [cytosol] + Phosphate [cytosol] + Enterochelin [periplasm]. Enterochelin transport2 via ABC system periplasm, encoded by WP_048849811.1.
- Formamide [cytosol] <=> Formamide [periplasm]. Formamide transport, no gene assigned.
- Formate [cytosol] => Formate [periplasm]. Formate transport via diffusion (cytoplasm to periplasm), no gene assigned.
- ATP [cytosol] + H2O [cytosol] + Sn-Glycero-3-phosphoethanolamine [periplasm] => ADP [cytosol] + Sn-Glycero-3-phosphoethanolamine [cytosol] + H+ [cytosol] + Phosphate [cytosol]. Sn-glycerol-3-phosphoethanolamine transport via ABC system (periplasm), no gene assigned.
- ATP [cytosol] + H2O [cytosol] + Glycerophosphoglycerol [periplasm] => ADP [cytosol] + Glycerophosphoglycerol [cytosol] + H+ [cytosol] + Phosphate [cytosol]. Sn-glycerol-3-phosphoglycerol transport via ABC system (periplasm), no gene assigned.
- ATP [cytosol] + H2O [cytosol] + D-Galactose [periplasm] => ADP [cytosol] + D-Galactose [cytosol] + H+ [cytosol] + Phosphate [cytosol]. D-galactose transport via ABC system (periplasm) (EC 3.6.3.17), encoded by (WP_048848988.1 and WP_048848989.1 and WP_048849037.1) or (WP_048848988.1 and WP_048848989.1 and WP_048849037.1 and WP_084712207.1).
- D-Galactose [periplasm] + H+ [periplasm] => D-Galactose [cytosol] + H+ [cytosol]. D-galactose transport in via proton symport (periplasm), encoded by WP_053053627.1.
- D-Gluconate [periplasm] + H+ [periplasm] <=> D-Gluconate [cytosol] + H+ [cytosol]. D-gluconate transport via proton symport, reversible (periplasm), encoded by WP_048847027.1 or WP_048848997.1.
- D-Glucose [periplasm] + H+ [periplasm] => D-Glucose [cytosol] + H+ [cytosol]. D-glucose transport in via proton symport (periplasm), encoded by WP_053053627.1 or WP_084712279.1.
- ATP [cytosol] + H2O [cytosol] + Glycerol 3-phosphate [periplasm] => ADP [cytosol] + Glycerol 3-phosphate [cytosol] + H+ [cytosol] + Phosphate [cytosol]. Sn-Glycerol 3-phosphate transport via ABC system (periplasm) (EC 3.6.3.20), no gene assigned.
- Glycerol [cytosol] <=> Glycerol [periplasm]. Glycerol transport via channel (periplasm), encoded by WP_048848439.1 or WP_084712372.1 (can also be spontaneous).
- Guanine [periplasm] + H+ [periplasm] => Guanine [cytosol] + H+ [cytosol]. Guanine transport in via proton symport (periplasm), encoded by WP_048848905.1.
- H+ [periplasm] + L-gulonate [periplasm] <=> H+ [cytosol] + L-gulonate [cytosol]. L-gulonate transport, no gene assigned.
- H2O [periplasm] <=> H2O [cytosol]. H2O transport via diffusion (periplasm), spontaneous (no gene).
- H+ [periplasm] + Hexanoate (n-C6:0) [periplasm] <=> H+ [cytosol] + Hexanoate (n-C6:0) [cytosol]. Hexanoate transport via proton symport, reversible (periplasm), no gene assigned.
- ATP [cytosol] + H2O [cytosol] + L-Histidine [periplasm] => ADP [cytosol] + H+ [cytosol] + L-Histidine [cytosol] + Phosphate [cytosol]. L-histidine transport via ABC system (periplasm) (EC 3.6.3.21), encoded by WP_048849621.1 and WP_048849636.1.
- H+ [periplasm] + Hypoxanthine [periplasm] => H+ [cytosol] + Hypoxanthine [cytosol]. Hypoxanthine transport in via proton symport (periplasm), encoded by WP_048848905.1.
- H+ [periplasm] + Isocitrate [periplasm] <=> H+ [cytosol] + Isocitrate [cytosol]. ICITt kt, encoded by WP_048846057.1.
- H+ [periplasm] + L-Idonate [periplasm] <=> H+ [cytosol] + L-Idonate [cytosol]. L-idonate transport via proton symport, reversible (periplasm) (EC 3.6.3), encoded by WP_048848997.1.
- H+ [cytosol] + Indole [cytosol] => H+ [periplasm] + Indole [periplasm]. Indole transport via proton symport, irreversible (periplasm), encoded by WP_048846641.1 or (WP_048846503.1 and WP_048846641.1) or (WP_048846503.1 and WP_048846641.1 and WP_048847304.1).
- ATP [cytosol] + H2O [cytosol] + Isethionic acid [periplasm] => ADP [cytosol] + H+ [cytosol] + Isethionic acid [cytosol] + Phosphate [cytosol]. Isethionate transport via ABC system (periplasm), no gene assigned.
- ATP [cytosol] + H2O [cytosol] + KDO(2)-lipid IV(A) [cytosol] => ADP [cytosol] + H+ [cytosol] + Phosphate [cytosol] + KDO(2)-lipid IV(A) [periplasm]. KDO(2)-lipid IV A transport via ABC system (periplasm), encoded by WP_048847783.1.
- ATP [cytosol] + H2O [cytosol] + L-Lysine [periplasm] => ADP [cytosol] + H+ [cytosol] + L-Lysine [cytosol] + Phosphate [cytosol]. L-lysine transport via ABC system (periplasm) (EC 3.6.3.21), encoded by WP_048849621.1 and WP_048849636.1.
- Melibiose [cytosol] + H+ [periplasm] => H+ [cytosol] + Melibiose [periplasm]. Melibiose transport in via antiport (periplasm), encoded by WP_048848378.1.
- Methanol [periplasm] <=> Methanol [cytosol]. Methanol reversible transport via diffusion (periplasm), spontaneous (no gene).
- ATP [cytosol] + H2O [cytosol] + Methanesulfonate [periplasm] => ADP [cytosol] + H+ [cytosol] + Methanesulfonate [cytosol] + Phosphate [cytosol]. Methanesulfonate transport via ABC system (periplasm), no gene assigned.
- 2 H+ [periplasm] + Oxaloacetate [periplasm] => 2 H+ [cytosol] + Oxaloacetate [cytosol]. Oxaloacetate transport via proton symport 2 H  periplasm, encoded by WP_048850862.1.
- ATP [cytosol] + H2O [cytosol] + 1,2-didodecanoyl-sn-glycerol 3-phosphate [cytosol] => ADP [cytosol] + H+ [cytosol] + Phosphate [cytosol] + 1,2-didodecanoyl-sn-glycerol 3-phosphate [periplasm]. Phosphatidate transport via ABC system (n-C12:0, periplasm), encoded by WP_048847783.1.
- ATP [cytosol] + H2O [cytosol] + 1,2-ditetradecanoyl-sn-glycerol 3-phosphate [cytosol] => ADP [cytosol] + H+ [cytosol] + Phosphate [cytosol] + 1,2-ditetradecanoyl-sn-glycerol 3-phosphate [periplasm]. Phosphatidate transport via ABC system (n-C14:0, periplasm), encoded by WP_048847783.1.
- ATP [cytosol] + H2O [cytosol] + 1,2-ditetradec-7-enoyl-sn-glycerol 3-phosphate [cytosol] => ADP [cytosol] + H+ [cytosol] + Phosphate [cytosol] + 1,2-ditetradec-7-enoyl-sn-glycerol 3-phosphate [periplasm]. Phosphatidate transport via ABC system (n-C14:1, periplasm), encoded by WP_048847783.1.
- ATP [cytosol] + H2O [cytosol] + 1,2-dihexadecanoyl-sn-glycerol 3-phosphate [cytosol] => ADP [cytosol] + H+ [cytosol] + Phosphate [cytosol] + 1,2-dihexadecanoyl-sn-glycerol 3-phosphate [periplasm]. Phosphatidate transport via ABC system (n-C16:0, periplasm), encoded by WP_048847783.1.
- ATP [cytosol] + H2O [cytosol] + 1,2-dihexadec-9-enoyl-sn-glycerol 3-phosphate [cytosol] => ADP [cytosol] + H+ [cytosol] + Phosphate [cytosol] + 1,2-dihexadec-9-enoyl-sn-glycerol 3-phosphate [periplasm]. Phosphatidate transport via ABC system (n-C16:1, periplasm), encoded by WP_048847783.1.
- ATP [cytosol] + H2O [cytosol] + 1,2-dioctadecanoyl-sn-glycerol 3-phosphate [cytosol] => ADP [cytosol] + H+ [cytosol] + Phosphate [cytosol] + 1,2-dioctadecanoyl-sn-glycerol 3-phosphate [periplasm]. Phosphatidate transport via ABC system (n-C18:0, periplasm), encoded by WP_048847783.1.
- ATP [cytosol] + H2O [cytosol] + 1,2-dioctadec-11-enoyl-sn-glycerol 3-phosphate [cytosol] => ADP [cytosol] + H+ [cytosol] + Phosphate [cytosol] + 1,2-dioctadec-11-enoyl-sn-glycerol 3-phosphate [periplasm]. Phosphatidate transport via ABC system (n-C18:1, periplasm), encoded by WP_048847783.1.
- Sodium [periplasm] + Phenylacetic acid [periplasm] <=> Sodium [cytosol] + Phenylacetic acid [cytosol]. Phenylacetic acid transport via sodium symport MSF, no gene assigned.
- ATP [cytosol] + H2O [cytosol] + Phosphatidylethanolamine (didodecanoyl, n-C12:0) [cytosol] => ADP [cytosol] + H+ [cytosol] + Phosphate [cytosol] + Phosphatidylethanolamine (didodecanoyl, n-C12:0) [periplasm]. Phosphatidylethanolamine transport via ABC system (n-C12:0, periplasm), encoded by WP_048847783.1 or WP_053053852.1.
- ATP [cytosol] + H2O [cytosol] + Phosphatidylethanolamine (ditetradecanoyl, n-C14:0) [cytosol] => ADP [cytosol] + H+ [cytosol] + Phosphate [cytosol] + Phosphatidylethanolamine (ditetradecanoyl, n-C14:0) [periplasm]. Phosphatidylethanolamine transport via ABC system (n-C14:0, periplasm), encoded by WP_048847783.1.
- ATP [cytosol] + H2O [cytosol] + Phosphatidylethanolamine (dihexadecanoyl, n-C16:0) [cytosol] => ADP [cytosol] + H+ [cytosol] + Phosphate [cytosol] + Phosphatidylethanolamine (dihexadecanoyl, n-C16:0) [periplasm]. Phosphatidylethanolamine transport via ABC system (n-C16:0, periplasm), encoded by WP_048847783.1 or WP_053053852.1.
- ATP [cytosol] + H2O [cytosol] + Phosphatidylethanolamine (dioctadecanoyl, n-C18:0) [cytosol] => ADP [cytosol] + H+ [cytosol] + Phosphate [cytosol] + Phosphatidylethanolamine (dioctadecanoyl, n-C18:0) [periplasm]. Phosphatidylethanolamine transport via ABC system (n-C18:0, periplasm), encoded by WP_048847783.1 or WP_053053852.1.
- ATP [cytosol] + H2O [cytosol] + Phosphatidylethanolamine (dioctadec-11-enoyl, n-C18:1) [cytosol] => ADP [cytosol] + H+ [cytosol] + Phosphate [cytosol] + Phosphatidylethanolamine (dioctadec-11-enoyl, n-C18:1) [periplasm]. Phosphatidylethanolamine transport via ABC system (n-C18:1, periplasm), encoded by WP_048847783.1 or WP_053053852.1.
- ATP [cytosol] + H2O [cytosol] + Phosphatidylglycerol (didodecanoyl, n-C12:0) [cytosol] => ADP [cytosol] + H+ [cytosol] + Phosphate [cytosol] + Phosphatidylglycerol (didodecanoyl, n-C12:0) [periplasm]. Phosphatidylglycerol transport via ABC system (n-C12:0, periplasm), encoded by WP_048847783.1.
- ATP [cytosol] + H2O [cytosol] + Phosphatidylglycerol (ditetradecanoyl, n-C14:0) [cytosol] => ADP [cytosol] + H+ [cytosol] + Phosphate [cytosol] + Phosphatidylglycerol (ditetradecanoyl, n-C14:0) [periplasm]. Phosphatidylglycerol transport via ABC system (n-C14:0, periplasm), encoded by WP_048847783.1.
- ATP [cytosol] + H2O [cytosol] + Phosphatidylglycerol (ditetradec-7-enoyl, n-C14:1) [cytosol] => ADP [cytosol] + H+ [cytosol] + Phosphate [cytosol] + Phosphatidylglycerol (ditetradec-7-enoyl, n-C14:1) [periplasm]. Phosphatidylglycerol transport via ABC system (n-C14:1, periplasm), encoded by WP_048847783.1.
- ATP [cytosol] + H2O [cytosol] + Phosphatidylglycerol (dihexadecanoyl, n-C16:0) [cytosol] => ADP [cytosol] + H+ [cytosol] + Phosphate [cytosol] + Phosphatidylglycerol (dihexadecanoyl, n-C16:0) [periplasm]. Phosphatidylglycerol transport via ABC system (n-C16:0, periplasm), encoded by WP_048847783.1.
- ATP [cytosol] + H2O [cytosol] + Phosphatidylglycerol (dihexadec-9-enoyl, n-C16:1) [cytosol] => ADP [cytosol] + H+ [cytosol] + Phosphate [cytosol] + Phosphatidylglycerol (dihexadec-9-enoyl, n-C16:1) [periplasm]. Phosphatidylglycerol transport via ABC system (n-C16:1, periplasm), encoded by WP_048847783.1.
- ATP [cytosol] + H2O [cytosol] + Phosphatidylglycerol (dioctadecanoyl, n-C18:0) [cytosol] => ADP [cytosol] + H+ [cytosol] + Phosphate [cytosol] + Phosphatidylglycerol (dioctadecanoyl, n-C18:0) [periplasm]. Phosphatidylglycerol transport via ABC system (n-C18:0, periplasm), encoded by WP_048847783.1.
- ATP [cytosol] + H2O [cytosol] + Phosphatidylglycerol (dioctadec-11-enoyl, n-C18:1) [cytosol] => ADP [cytosol] + H+ [cytosol] + Phosphate [cytosol] + Phosphatidylglycerol (dioctadec-11-enoyl, n-C18:1) [periplasm]. Phosphatidylglycerol transport via ABC system (n-C18:1, periplasm), encoded by WP_048847783.1.
- ATP [cytosol] + H2O [cytosol] + Phosphatidylglycerophosphate (didodecanoyl, n-C12:0) [cytosol] => ADP [cytosol] + H+ [cytosol] + Phosphate [cytosol] + Phosphatidylglycerophosphate (didodecanoyl, n-C12:0) [periplasm]. Phosphatidylglycerophosphate transport via ABC system (n-C12:0, periplasm), encoded by WP_048847783.1 or WP_053053852.1.
- ATP [cytosol] + H2O [cytosol] + Phosphatidylglycerophosphate (ditetradecanoyl, n-C14:0) [cytosol] => ADP [cytosol] + H+ [cytosol] + Phosphate [cytosol] + Phosphatidylglycerophosphate (ditetradecanoyl, n-C14:0) [periplasm]. Phosphatidylglycerophosphate transport via ABC system (n-C14:0, periplasm), encoded by WP_048847783.1.
- ATP [cytosol] + H2O [cytosol] + Phosphatidylglycerophosphate (ditetradec-7-enoyl, n-C14:1) [cytosol] => ADP [cytosol] + H+ [cytosol] + Phosphate [cytosol] + Phosphatidylglycerophosphate (ditetradec-7-enoyl, n-C14:1) [periplasm]. Phosphatidylglycerophosphate transport via ABC system (n-C14:1, periplasm), encoded by WP_048847783.1.
- ATP [cytosol] + H2O [cytosol] + Phosphatidylglycerophosphate (dihexadecanoyl, n-C16:0) [cytosol] => ADP [cytosol] + H+ [cytosol] + Phosphate [cytosol] + Phosphatidylglycerophosphate (dihexadecanoyl, n-C16:0) [periplasm]. Phosphatidylglycerophosphate transport via ABC system (n-C16:0, periplasm), encoded by WP_048847783.1 or WP_053053852.1.
- ATP [cytosol] + H2O [cytosol] + Phosphatidylglycerophosphate (dihexadec-9-enoyl, n-C16:1) [cytosol] => ADP [cytosol] + H+ [cytosol] + Phosphate [cytosol] + Phosphatidylglycerophosphate (dihexadec-9-enoyl, n-C16:1) [periplasm]. Phosphatidylglycerophosphate transport via ABC system (n-C16:1, periplasm), encoded by WP_048847783.1 or WP_053053852.1.
- ATP [cytosol] + H2O [cytosol] + Phosphatidylglycerophosphate (dioctadecanoyl, n-C18:0) [cytosol] => ADP [cytosol] + H+ [cytosol] + Phosphate [cytosol] + Phosphatidylglycerophosphate (dioctadecanoyl, n-C18:0) [periplasm]. Phosphatidylglycerophosphate transport via ABC system (n-C18:0, periplasm), encoded by WP_048847783.1 or WP_053053852.1.
- ATP [cytosol] + H2O [cytosol] + Phosphatidylglycerophosphate (dioctadec-11-enoyl, n-C18:1) [cytosol] => ADP [cytosol] + H+ [cytosol] + Phosphate [cytosol] + Phosphatidylglycerophosphate (dioctadec-11-enoyl, n-C18:1) [periplasm]. Phosphatidylglycerophosphate transport via ABC system (n-C18:1, periplasm), encoded by WP_048847783.1 or WP_053053852.1.
- H+ [periplasm] + L-Phenylalanine [periplasm] <=> H+ [cytosol] + L-Phenylalanine [cytosol]. L-phenylalanine reversible transport via proton symport (periplasm), encoded by WP_048850450.1.
- Sodium [periplasm] + Propionate (n-C3:0) [periplasm] => Sodium [cytosol] + Propionate (n-C3:0) [cytosol]. Na+/Propionate symporter (periplasm), no gene assigned.
- H+ [periplasm] + L-Proline [periplasm] <=> H+ [cytosol] + L-Proline [cytosol]. L-proline reversible transport via proton symport (periplasm), encoded by WP_048849022.1.
- ATP [cytosol] + H2O [cytosol] + Putrescine [periplasm] => ADP [cytosol] + H+ [cytosol] + Phosphate [cytosol] + Putrescine [cytosol]. Putrescine transport via ABC system (periplasm) (EC 3.6.3.31), encoded by WP_048850980.1 and WP_048850982.1 and WP_048850985.1.
- Pyridoxamine [periplasm] => Pyridoxamine [cytosol]. Pyridoxamine import, no gene assigned.
- ATP [cytosol] + H2O [cytosol] + D-Ribose [periplasm] => ADP [cytosol] + H+ [cytosol] + Phosphate [cytosol] + D-Ribose [cytosol]. D-ribose transport via ABC system (periplasm) (EC 3.6.3.17), encoded by WP_048846795.1 or (WP_048848988.1 and WP_048848989.1 and WP_048849037.1) or (WP_048848988.1 and WP_048848989.1 and WP_048849037.1 and WP_084712207.1).
- ATP [cytosol] + H2O [cytosol] + Salmochelin-S4 [cytosol] => ADP [cytosol] + H+ [cytosol] + Phosphate [cytosol] + Salmochelin-S4 [periplasm]. Salmochelin S4 transport via ABC system periplasm, encoded by WP_048849811.1.
- H+ [periplasm] + Shikimate [periplasm] => H+ [cytosol] + Shikimate [cytosol]. Shikimate transport in via proton symport (periplasm), encoded by WP_048849297.1.
- ATP [cytosol] + H2O [cytosol] + Sulfite [periplasm] => ADP [cytosol] + H+ [cytosol] + Phosphate [cytosol] + Sulfite [cytosol]. Sulfite transport via ABC system (periplasm), encoded by WP_048846110.1 and WP_048846112.1 and WP_048846114.1 and WP_048846116.1.
- ATP [cytosol] + H2O [cytosol] + Spermidine [periplasm] => ADP [cytosol] + H+ [cytosol] + Phosphate [cytosol] + Spermidine [cytosol]. Spermidine transport via ABC system (periplasm) (EC 3.6.3.31), encoded by WP_048850980.1 and WP_048850982.1 and WP_048850985.1.
- ATP [cytosol] + H2O [cytosol] + Sulfoacetate [periplasm] => ADP [cytosol] + H+ [cytosol] + Phosphate [cytosol] + Sulfoacetate [cytosol]. Sulfoacetate transport via ABC system (periplasm), no gene assigned.
- ATP [cytosol] + H2O [cytosol] + Taurine [periplasm] => ADP [cytosol] + H+ [cytosol] + Phosphate [cytosol] + Taurine [cytosol]. Taurine transport via ABC system (periplasm) (EC 3.6.3.36), no gene assigned.
- H+ [periplasm] + L-Tyrosine [periplasm] <=> H+ [cytosol] + L-Tyrosine [cytosol]. L-tyrosine reversible transport via proton symport (periplasm), encoded by WP_048850450.1.
- H+ [periplasm] + 4-Hydroxybenzoate [periplasm] <=> 4-Hydroxybenzoate [cytosol] + H+ [cytosol]. UHBZ1t LPAREN pp RPAREN, encoded by WP_048847908.1.
- Urea [periplasm] <=> Urea [cytosol]. Urea transport via facilitate diffusion (periplasm), encoded by WP_084712372.1.
- H+ [periplasm] + Vanillate [periplasm] <=> H+ [cytosol] + Vanillate [cytosol]. Vanillateproton symport transport, no gene assigned.
- ATP [cytosol] + H2O [cytosol] + D-Xylose [periplasm] => ADP [cytosol] + H+ [cytosol] + Phosphate [cytosol] + D-Xylose [cytosol]. D-xylose transport via ABC system (periplasm), encoded by WP_048848353.1 and WP_048848354.1 and WP_048848356.1.
- H+ [periplasm] + D-Xylose [periplasm] => H+ [cytosol] + D-Xylose [cytosol]. D-xylose transport in via proton symport (periplasm), encoded by WP_048849084.1.
- 4-Aminobutanoate [periplasm] + H+ [periplasm] => 4-Aminobutanoate [cytosol] + H+ [cytosol]. 4-aminobutyrate transport in via proton symport (periplasm), encoded by WP_048850859.1.
- 4-Aminobutanoate [cytosol] + L-Glutamate [periplasm] <=> L-Glutamate [cytosol] + 4-Aminobutanoate [periplasm]. 4-aminobutyrate/glutamate antiport (periplasm), no gene assigned.
- L-Arabinose [periplasm] + H+ [periplasm] <=> L-Arabinose [cytosol] + H+ [cytosol]. L-arabinose transport via proton symport (periplasm), encoded by WP_048846371.1.
- L-Arabinose [cytosol] + H+ [periplasm] => H+ [cytosol] + L-Arabinose [periplasm]. L-arabinose transport via proton antiport (periplasm), encoded by WP_048848378.1.
- D-Carnitine [periplasm] + H+ [periplasm] <=> D-Carnitine [cytosol] + H+ [cytosol]. D-carnitine outward transport (H+ antiport), encoded by WP_048849022.1.
- D-Carnitine [cytosol] + L-Carnitine [periplasm] => L-Carnitine [cytosol] + D-Carnitine [periplasm]. L-carnitine/D-carnitine antiporter (periplasm), no gene assigned.
- ATP [cytosol] + Reduced glutathione [cytosol] + H2O [cytosol] => ADP [cytosol] + H+ [cytosol] + Phosphate [cytosol] + Reduced glutathione [periplasm]. Glutathione export via ABC system (cytoplasm to periplasm), no gene assigned.
- ATP [cytosol] + H2O [cytosol] + Reduced glutathione [periplasm] => ADP [cytosol] + Reduced glutathione [cytosol] + H+ [cytosol] + Phosphate [cytosol]. Reduced glutathione via ABC system (periplasm), encoded by (WP_048848560.1 and WP_048848562.1 and WP_048848563.1 and WP_048848567.1) or (WP_048848560.1 and WP_048848562.1 and WP_048848563.1 and WP_048849310.1) or (WP_048848560.1 and WP_048848562.1 and WP_048848567.1 and WP_084712255.1).
- Lactose [cytosol] + H+ [periplasm] => H+ [cytosol] + Lactose [periplasm]. Lactose transport via proton aniport (periplasm), encoded by WP_048848378.1.
- H+ [periplasm] + Lactose [periplasm] <=> H+ [cytosol] + Lactose [cytosol]. Lactose transport via proton symport (periplasm), no gene assigned.
- L-Threonine [cytosol] + H+ [periplasm] => H+ [cytosol] + L-Threonine [periplasm]. L-threonine efflux transport via proton antiport (periplasm), encoded by WP_048850862.1.
- H+ [periplasm] + L-Threonine [periplasm] <=> H+ [cytosol] + L-Threonine [cytosol]. L-threonine reversible transport via proton symport (periplasm), no gene assigned.

Genes: WP_048848623.1, WP_048847908.1, WP_048846764.1, WP_048848985.1, WP_048849592.1, WP_048848997.1, WP_048850859.1, WP_048848904.1, WP_048846371.1, WP_048848378.1, WP_048849621.1, WP_048849636.1, WP_048846486.1, WP_048850115.1, WP_084712148.1, WP_048846057.1, WP_048849022.1, WP_048846110.1, WP_048846112.1, WP_048846114.1, WP_048846116.1, WP_048847534.1, WP_048851353.1, WP_048848496.1, WP_048849811.1, WP_048848988.1, WP_048848989.1, WP_048849037.1, WP_084712207.1, WP_053053627.1, WP_048847027.1, WP_084712279.1, WP_048848439.1, WP_084712372.1, WP_048848560.1, WP_048848562.1, WP_048848563.1, WP_048848567.1, WP_048849310.1, WP_084712255.1, WP_048848905.1, WP_048846641.1, WP_048846503.1, WP_048847304.1, WP_048847783.1, WP_048850862.1, WP_053053852.1, WP_048850450.1, WP_048850980.1, WP_048850982.1, WP_048850985.1, WP_048846795.1, WP_048849297.1, WP_048848353.1, WP_048848354.1, WP_048848356.1, WP_048849084.1